Starch and sucrose metabolism in Psychrobacter cryohalolentis (strain K5)
Subsystem of Path2Models BMID000000141879, a genome-scale metabolic model of Psychrobacter cryohalolentis (strain K5). It holds 6 reactions and 11 genes.
The model assigns no subsystems; reactions are grouped by the KEGG pathway of their KEGG reaction, so a group may be only a fragment of its pathway. Arrows are two-way because the pipeline did not curate directions.

1. alpha-D-Glucose 6-phosphate ketol-isomerase, EC 5.3.1.9
   beta-D-fructofuranose 6-phosphate(2-) ⇌ alpha-D-glucose 6-phosphate(2-)  (intracellular)
   Genes: pgi [Pcryo_0118] or MetaCyc_GHE9_121_MONOMER
   KEGG R02740

2. alpha-D-Glucose 1-phosphate 1,6-phosphomutase, EC 5.4.2.10, 5.4.2.2, 5.4.2.5, 5.4.2.6, 5.4.2.8
   alpha-D-glucose 6-phosphate(2-) ⇌ alpha-D-glucose 1-phosphate(2-)  (intracellular)
   Genes: PCRYO_RS02980 [Pcryo_0569]
   KEGG R00959

3. UTP:alpha-D-glucose-1-phosphate uridylyltransferase, EC 2.7.7.9
   H(+) + diphosphate(3-) + UDP-D-glucose(2-) ⇌ H(+) + UTP (3-) + alpha-D-glucose 1-phosphate(2-)  (intracellular)
   Genes: PCRYO_RS00600 [Pcryo_0117]
   KEGG R00289

4. UDPglucose:D-glucose-6-phosphate 1-alpha-D-glucosyltransferase, EC 2.4.1.15
   H(+) + UDP + alpha,alpha-trehalose 6-phosphate(2-) ⇌ alpha-D-glucose 6-phosphate(2-) + UDP-D-glucose(2-)  (intracellular)
   Genes: PCRYO_RS09210 [Pcryo_1802] or MetaCyc_GHE9_1841_MONOMER
   KEGG R02737, R06226

5. UDP-glucose:NAD+ 6-oxidoreductase, EC 1.1.1.22
   H2O + UDP-D-glucose(2-) + 2 NAD(+) ⇌ 3 H(+) + 2 NADH(2-) + UDP-alpha-D-glucuronate(3-)  (intracellular)
   Genes: PCRYO_RS00610 [Pcryo_0119] or MetaCyc_GHE9_637_MONOMER or MetaCyc_GHE9_122_MONOMER
   KEGG R00286

6. Trehalose-6-phosphate phosphohydrolase, EC 3.1.3.12
   H2O + alpha,alpha-trehalose 6-phosphate(2-) ⇌ alpha,alpha-trehalose + phosphate  (intracellular)
   Genes: otsB [Pcryo_1803] or MetaCyc_GHE9_1842_MONOMER
   KEGG R02778, R06228

Genes: pgi, MetaCyc_GHE9_121_MONOMER, PCRYO_RS02980, PCRYO_RS00600, PCRYO_RS00610, MetaCyc_GHE9_637_MONOMER, MetaCyc_GHE9_122_MONOMER, PCRYO_RS09210, MetaCyc_GHE9_1841_MONOMER, otsB, MetaCyc_GHE9_1842_MONOMER